Glycerophospholipid metabolism in Metallibacterium scheffleri

Class: Membrane lipid metabolism. Proteins placed by automatic annotation (unreviewed entries).

Member: glycerol-3-phosphate dehydrogenase [NAD(P)(+)] (EC 1.1.1.94); glycerol-3-phosphate dehydrogenase (NAD(+)) (EC 1.1.1.8). Genes: gpsA (B1806_06085, A0A4S3KPL4)
  sn-glycerol 3-phosphate + NAD(+) = dihydroxyacetone phosphate + NADH + H(+) [RHEA:11092]
  sn-glycerol 3-phosphate + NADP(+) = dihydroxyacetone phosphate + NADPH + H(+) [RHEA:11096]
